Degradation of flavonoids - Streptomyces xiamenensis
KEGG pathway sxi00946
Organism: Streptomyces xiamenensis (Prokaryotes > Bacteria > Actinomycetota > Streptomyces)
Genes are placed on KEGG's reference pathway by orthology. The organism may not use every step.
Class: Metabolism > Biosynthesis of other secondary metabolites

Reactions:
Daidzin => Daidzein. Daidzin + H2O <=> Daidzein + beta-D-Glucose (R13051, EC 3.2.1.21). Catalysed by beta-glucosidase: SXIM_41670, SXIM_44470; beta-glucosidase: SXIM_50760, SXIM_39530.
Genistin => Genistein. Genistin + H2O <=> Genistein + beta-D-Glucose (R13052, EC 3.2.1.21). Catalysed by beta-glucosidase: SXIM_41670, SXIM_44470; beta-glucosidase: SXIM_50760, SXIM_39530.
Isoquercitrin => Quercetin. Isoquercitrin + H2O <=> Quercetin + beta-D-Glucose (R13065, EC 3.2.1.21). Catalysed by beta-glucosidase: SXIM_41670, SXIM_44470; beta-glucosidase: SXIM_50760, SXIM_39530.
Naringenin 7-O-beta-D-glucoside => Naringenin. Naringenin 7-O-beta-D-glucoside + H2O <=> Naringenin + beta-D-Glucose (R13081, EC 3.2.1.21). Catalysed by beta-glucosidase: SXIM_41670, SXIM_44470; beta-glucosidase: SXIM_50760, SXIM_39530.
